EMBL GEMs Collinsella bouchesdurhonensis Marseille P3296: Carbohydrates and related molecules
Organism: Collinsella bouchesdurhonensis Marseille P3296
5 reactions and 2 genes.
The model file names no subsystems; reactions are grouped by the subsystem or pathway that their identifiers have in BiGG, VMH, KEGG or MetaCyc, so a group may be only a fragment of its pathway.

reaction | equation | compartment | EC | gene rule | PMID
Galactarate dehydratase | D Galactarate => H2O + 5 Dehydro 4 deoxy D glucarate | cytosol | 4.2.1.42 | BQ9843_RS01440 [WP_075843589_1] | -
5 dehydro 4 deoxyglucarate aldolase | 5 Dehydro 4 deoxy D glucarate => Pyruvate + 2 Hydroxy 3 oxopropanoate | cytosol | 4.1.2.20 | - | -
2 hydroxy 3 oxopropionate reductase  NAD | (R)-Glycerate + NAD+ <=> H+ + NADH + 2 Hydroxy 3 oxopropanoate | cytosol | 1.1.1, 1.1.1.60 | BQ9843_RS01285 [WP_075843567_1] | -
Glyoxalate carboligase | 2 Glyoxylate + H+ => CO2 + 2 Hydroxy 3 oxopropanoate | cytosol | 4.1.1.47 | - | -
Methyl cis aconitase | 2-Methylcitrate <=> Methylisocitrate | cytosol | - | - | -

Genes: BQ9843_RS01440, BQ9843_RS01285